Vesicle trafficking > post-Golgi trafficking > target membrane fusion > regulation
Gossypium hirsutum, MapMan bin assignment (PLAZA 5.0)

Identifier: 22.3.5.2
Parent bin: Vesicle trafficking > post-Golgi trafficking > target membrane fusion
Child terms with annotated genes: Vesicle trafficking > post-Golgi trafficking > target membrane fusion > regulation > regulatory protein (VPS45) (2); Vesicle trafficking > post-Golgi trafficking > target membrane fusion > regulation > tethering factor (TNO1) (3); Vesicle trafficking > post-Golgi trafficking > target membrane fusion > regulation > regulatory protein (TMS) (6); Vesicle trafficking > post-Golgi trafficking > target membrane fusion > regulation > regulatory ATPase (NSF/SEC18) (4); Vesicle trafficking > post-Golgi trafficking > target membrane fusion > regulation > regulatory protein (alpha-SNAP/SEC17) (6)

Vesicle trafficking > post-Golgi trafficking > target membrane fusion > regulation > regulatory protein (VPS45) (2):
- Gohir.A02G108700
- Gohir.D03G061100

Vesicle trafficking > post-Golgi trafficking > target membrane fusion > regulation > tethering factor (TNO1) (3):
- Gohir.D02G154501
- Gohir.A03G130800
- Gohir.D01G153501

Vesicle trafficking > post-Golgi trafficking > target membrane fusion > regulation > regulatory protein (TMS) (6):
- Gohir.A02G177700
- Gohir.D03G002100
- Gohir.A05G330000
- Gohir.A04G092000
- Gohir.D04G063466
- Gohir.D04G131200

Vesicle trafficking > post-Golgi trafficking > target membrane fusion > regulation > regulatory ATPase (NSF/SEC18) (4):
- Gohir.D06G131800
- Gohir.D06G210800
- Gohir.A06G210200
- Gohir.A06G126900

Vesicle trafficking > post-Golgi trafficking > target membrane fusion > regulation > regulatory protein (alpha-SNAP/SEC17) (6):
- Gohir.D07G232500
- Gohir.A11G065400
- Gohir.A07G225300
- Gohir.D10G085500
- Gohir.D11G069700
- Gohir.A10G160800
